Motor proteins - Chlamydomonas reinhardtii
KEGG pathway cre04814
Organism: Chlamydomonas reinhardtii (Eukaryotes > Plants > Green algae > Chlorophyceae)
Derived from the reference map by orthology, which does not show that the pathway is active here.
Only part of this genome's gene assignments is listed here.
Class: Cellular Processes > Cell motility

## Genes
* CHLRE_03g190950v5: uncharacterized protein [K07374]
* CHLRE_04g216850v5: uncharacterized protein [K07374]
* CHLRE_12g542250v5: uncharacterized protein [K07375]
* CHLRE_12g549550v5: uncharacterized protein [K07375]
* CHLRE_16g658650v5: uncharacterized protein [K10357]
* CHLRE_02g107050v5: uncharacterized protein [K10408]
* CHLRE_05g244250v5: uncharacterized protein [K10408]
* CHLRE_06g265950v5: uncharacterized protein [K10408]
* CHLRE_12g536550v5: uncharacterized protein [K10409]
* CHLRE_03g181150v5: uncharacterized protein [K10418]
* CHLRE_03g187200v5: uncharacterized protein [K10418]
* CHLRE_05g235500v5: uncharacterized protein [K11498]
* CHLRE_13g568450v5: uncharacterized protein [K11498]
* CHLRE_12g522550v5: uncharacterized protein [K20196]
* CHLRE_12g520950v5: uncharacterized protein [K24723]
* CHLRE_13g602400v5: uncharacterized protein [K26157]
